Organism: Arminella tubonensis. Proteins placed by automatic annotation (unreviewed entries).

Member: glucose-1-phosphate adenylyltransferase (EC 2.7.7.27). Genes: glgC (CPY51_29140, A0A2W4CB23)
  alpha-D-glucose 1-phosphate + ATP + H(+) = ADP-alpha-D-glucose + diphosphate [RHEA:12120]
Member: starch synthase (EC 2.4.1.21). Genes: glgA (CPY51_29135, A0A2W4C4R2)
  [(1->4)-alpha-D-glucosyl](n) + ADP-alpha-D-glucose = [(1->4)-alpha-D-glucosyl](n+1) + ADP + H(+) [RHEA:18189]
Other members. Genes: glgB (CPY51_29145, A0A2W4C455)

Pathway: glycogen biosynthesis (glycan biosynthesis) in Arminella tubonensis.
